Base excision repair - Actinomyces gaoshouyii
KEGG pathway actp03410
Organism: Actinomyces gaoshouyii (Prokaryotes > Bacteria > Actinomycetota > Actinomyces)
The steps and any description are KEGG's general ones. This genome's genes are matched to them by orthology.
Class: Genetic Information Processing > Replication and repair

[Genes]
  B6G06_08920: endonuclease III [K10773; EC 3.2.2.-, 4.2.99.18]
  B6G06_00800: uracil-DNA glycosylase [K03648; EC 3.2.2.27]
  B6G06_01735: adenine glycosylase [K03575; EC 3.2.2.31]
  B6G06_03605: 3-methyladenine DNA glycosylase [K03652; EC 3.2.2.21]
  B6G06_03280: DNA-formamidopyrimidine glycosylase [K10563; EC 3.2.2.23, 4.2.99.18]
  B6G06_02250: DNA lyase [K05522; EC 3.2.2.-, 4.2.99.18]
  B6G06_06545: exodeoxyribonuclease III [K01142; EC 3.1.11.2]
  B6G06_08495: exodeoxyribonuclease III [K01142; EC 3.1.11.2]
  B6G06_04855: DNA polymerase I [K02335; EC 2.7.7.7]
  B6G06_06045: DNA ligase (NAD(+)) LigA [K01972; EC 6.5.1.2]
